# C5-Branched dibasic acid metabolism - Thermus sp. CCB_US3_UF1
KEGG pathway thc00660
Organism: Thermus sp. CCB_US3_UF1 (Prokaryotes > Bacteria > Deinococcota > Thermus)
Derived from the reference map by orthology, which does not show that the pathway is active here.
Class: Metabolism > Carbohydrate metabolism

Isoleucine biosynthesis, pyruvate => 2-oxobutanoate (module M00535, partly present)
1) Pyruvate => (R)-2-Methylmalate. Reaction R07399. No gene is listed for this step.
2) (R)-2-Methylmalate <=> 2-Methylmaleate. (R)-2-Methylmalate <=> 2-Methylmaleate + H2O (R03896, EC 4.2.1.35). Catalysed by 3-isopropylmalate/(R)-2-methylmalate dehydratase large subunit: TCCBUS3UF1_8570; 3-isopropylmalate/(R)-2-methylmalate dehydratase small subunit: TCCBUS3UF1_8560.
3) 2-Methylmaleate <=> D-erythro-3-Methylmalate. 2-Methylmaleate + H2O <=> D-erythro-3-Methylmalate (R03898, EC 4.2.1.35). Catalysed by 3-isopropylmalate/(R)-2-methylmalate dehydratase large subunit: TCCBUS3UF1_8570; 3-isopropylmalate/(R)-2-methylmalate dehydratase small subunit: TCCBUS3UF1_8560.
4) D-erythro-3-Methylmalate <=> 2-Oxobutanoate. 2-Oxobutanoate + CO2 + NADH + H+ <=> D-erythro-3-Methylmalate + NAD+ (R00994, EC 1.1.1.85). Catalysed by 3-isopropylmalate dehydrogenase: TCCBUS3UF1_8550.

Further reactions
- Pyruvate => Parapyruvate. Parapyruvate <=> 2 Pyruvate (R00008, EC 4.1.3.17). Catalysed by 4-hydroxy-4-methyl-2-oxoglutarate aldolase: TCCBUS3UF1_12910.
- Pyruvate => (S)-2-Acetolactate. (S)-2-Acetolactate + CO2 <=> 2 Pyruvate (R00226, EC 2.2.1.6). Catalysed by acetolactate synthase I/II/III large subunit: TCCBUS3UF1_9290; acetolactate synthase I/III small subunit: TCCBUS3UF1_9300.
- Itaconate <=> Itaconyl-CoA. ATP + Itaconate + CoA <=> ADP + Orthophosphate + Itaconyl-CoA (R02404, EC 6.2.1.5). Catalysed by succinyl-CoA synthetase alpha subunit: TCCBUS3UF1_9050; succinyl-CoA synthetase beta subunit: TCCBUS3UF1_9060.
